Coenzyme A biosynthesis in Providencia alcalifaciens DSM 30120

Class: Cofactor biosynthesis. Proteins placed by automatic annotation (unreviewed entries).

Sub-pathway: CoA from (R)-pantothenate
Step 1 of 5: pantothenate kinase (EC 2.7.1.33). Genes: coaA (PROVALCAL_03521, B6XJG5)
  (R)-pantothenate + ATP = (R)-4'-phosphopantothenate + ADP + H(+) [RHEA:16373]
Step 3 of 5: phosphopantothenoylcysteine decarboxylase (EC 4.1.1.36); phosphopantothenate--cysteine ligase (CTP) (EC 6.3.2.5). Genes: coaBC (PROVALCAL_03677, B6XJW9)
  N-[(R)-4-phosphopantothenoyl]-L-cysteine + H(+) = (R)-4'-phosphopantetheine + CO2 [RHEA:16793]
  (R)-4'-phosphopantothenate + L-cysteine + CTP = N-[(R)-4-phosphopantothenoyl]-L-cysteine + CMP + diphosphate + H(+) [RHEA:19397]
Step 4 of 5: pantetheine-phosphate adenylyltransferase (EC 2.7.7.3). Genes: coaD (PROVALCAL_03663, B6XJV5)
  (R)-4'-phosphopantetheine + ATP + H(+) = 3'-dephospho-CoA + diphosphate [RHEA:19801]
Step 5 of 5: dephospho-CoA kinase (EC 2.7.1.24). Genes: coaE (PROVALCAL_03867, B6XKF7)
  3'-dephospho-CoA + ATP = ADP + CoA + H(+) [RHEA:18245]
